Organism: Geodermatophilus amargosae. Proteins placed by automatic annotation (unreviewed entries).

Sub-pathway: protein N(6)-(lipoyl)lysine from octanoyl-[acyl-carrier-protein]
Step 1 of 2: lipoyl(octanoyl) transferase (EC 2.3.1.181). Genes: lipB (SAMN05660657_02923, A0A1I7APD1)
  octanoyl-[ACP] + L-lysyl-[protein] = N(6)-octanoyl-L-lysyl-[protein] + holo-[ACP] + H(+) [RHEA:17665]
Step 2 of 2: lipoyl synthase (EC 2.8.1.8). Genes: lipA (SAMN05660657_02918, A0A1I7AP84)
  [[Fe-S] cluster scaffold protein carrying a second [4Fe-4S](2+) cluster] + N(6)-octanoyl-L-lysyl-[protein] + 2 oxidized [2Fe-2S]-[ferredoxin] + 2 S-adenosyl-L-methionine + 4 H(+) = [[Fe-S] cluster scaffold protein] + N(6)-[(R)-dihydrolipoyl]-L-lysyl-[protein] + 4 Fe(3+) + 2 hydrogen sulfide + 2 5'-deoxyadenosine + 2 L-methionine + 2 reduced [2Fe-2S]-[ferredoxin] [RHEA:16585]

Pathway: protein lipoylation via endogenous pathway (protein modification) in Geodermatophilus amargosae.
